# Glycerophospholipid metabolism - Myroides sp. A21
KEGG pathway myr00564
Organism: Myroides sp. A21 (Prokaryotes > Bacteria > Bacteroidota > Myroides)
Derived from the reference map by orthology, which does not show that the pathway is active here.
Class: Metabolism > Lipid metabolism

Reactions
- Phosphatidylcholine => Choline phosphate + 1,2-Diacyl-sn-glycerol. Phosphatidylcholine + H2O <=> 1,2-Diacyl-sn-glycerol + Choline phosphate (R01312, EC 3.1.4.3). Catalysed by phospholipase C: plcN (MYRA21_0324).
- sn-Glycerol 3-phosphate <=> Glycerone phosphate. sn-Glycerol 3-phosphate + NAD+ <=> Glycerone phosphate + NADH + H+ (R00842, EC 1.1.1.94). Catalysed by glycerol-3-phosphate dehydrogenase (NAD(P)+): gpsA (MYRA21_1246).
- 1-Acyl-sn-glycerol 3-phosphate => Phosphatidate. Phosphatidate + CoA <=> 1-Acyl-sn-glycerol 3-phosphate + Acyl-CoA (R02241, EC 2.3.1.51). Catalysed by 1-acyl-sn-glycerol-3-phosphate acyltransferase: MYRA21_1006, plsC (MYRA21_1227).
- sn-Glycerol 3-phosphate <=> Glycerone phosphate. sn-Glycerol 3-phosphate + NADP+ <=> Glycerone phosphate + NADPH + H+ (R00844, EC 1.1.1.94). Catalysed by glycerol-3-phosphate dehydrogenase (NAD(P)+): gpsA.
- sn-Glycerol 3-phosphate => CDP-glycerol. CTP + sn-Glycerol 3-phosphate <=> Diphosphate + CDP-glycerol (R00856, EC 2.7.7.39). Catalysed by glycerol-3-phosphate cytidylyltransferase: MYRA21_3286, MYRA21_3599.
- Phosphatidylethanolamine => Ethanolamine phosphate + 1,2-Diacyl-sn-glycerol. Phosphatidylethanolamine + H2O <=> 1,2-Diacyl-sn-glycerol + Ethanolamine phosphate (R02052, EC 3.1.4.3). Catalysed by phospholipase C: plcN.
- Phosphatidylglycerol => 1,2-Diacyl-sn-glycerol + 1,2-Diacyl-sn-glycerol. Phosphatidylglycerol + H2O <=> 1,2-Diacyl-sn-glycerol + sn-Glycerol 3-phosphate (R02027, EC 3.1.4.3). Catalysed by phospholipase C: plcN.

Modules complete in this genome
- Phosphatidylethanolamine (PE) biosynthesis, PA => PS => PE (M00093)
